Propanoate metabolism in Leucobacter sp.
Subsystem of Leucobacter sp. isolate H4 (Dengtongchu/Genome-metabolic-model), a genome-scale metabolic model of Leucobacter sp.. It holds 7 reactions and 5 genes.
The model file names no subsystems; reactions are grouped by the subsystem or pathway that their identifiers have in BiGG, VMH, KEGG or MetaCyc, so a group may be only a fragment of its pathway.

reaction | equation | compartment | EC | gene rule | PMID
ACS2: Acetyl-CoA synthase (propionate) | ATP + CoA + Propionate (n-C3:0) => AMP + Propanoyl-CoA + Diphosphate | cytosol | 6.2.1.17 | XPP27630_1 | -
PPCOAC: Propionyl-CoA carboxylase | ATP + Bicarbonate + Propanoyl-CoA => ADP + H+ + (S)-Methylmalonyl-CoA + Phosphate | cytosol | 6.4.1.3 | XPP26403_1 or (XPP26403_1 and XPP27787_1) | -
PPNDH2 | FAD + Propanoyl-CoA <=> FADH2 + Propenoyl-CoA | cytosol | - | XPP27293_1 | -
HPHL: 3-Hydroxypropionyl-CoA hydro-lyase | 3-Hydroxypropionyl-CoA <=> H2O + Propenoyl-CoA | cytosol | 4.2.1.116, 4.2.1.17 | XPP27809_1 | -
MMTSAO: (S)-Methylmalonate semialdehyde:NAD+ oxidoreductase (CoA-propanoylating) | CoA + (S)-Methylmalonate semialdehyde + NAD+ => CO2 + NADH + Propanoyl-CoA | cytosol | 1.2.1.27 | XPP27293_1 | -
OCDOR: 3-oxopropionyl-CoA:NAD+ oxidoreductase | H+ + Malonyl CoA + NADPH => 3-oxopropionyl-CoA + H2O + NADP+ | cytosol | - | - | -
HPCOR: 3-hydroxypropionyl-CoA:NADP+ oxidoreductase | 3-oxopropionyl-CoA + 2 H+ + NADPH => 3-Hydroxypropionyl-CoA + NADP+ | cytosol | 1.1.1.- | - | -

Genes: XPP27630_1, XPP27809_1, XPP27293_1, XPP26403_1, XPP27787_1